NPR1: predicted functional interactions
Reactome functional interaction network. Organism: Homo sapiens.

NPR1 has a predicted functional interaction (classifier score) with NPPB (0.91).